2-amino-3-carboxymuconate semialdehyde degradation to 2-oxopentenoate

Organism: Listeria monocytogenes 10403S
Source: 10403s_RastCyc 1.0.2.1
This pathway was predicted computationally in this organism.

Reactions in order:
1. aminocarboxymuconate semialdehyde => 2-aminomuconate semialdehyde + CO2 (EC 4.1.1.45; AMINO-CARBOXYMUCONATE-SEMIALDEHYDE-RXN)
   enzyme: 2-amino-3-carboxymuconate-6-semialdehyde decarboxylase, encoded by LMRG_02293
2. 2-aminomuconate semialdehyde + NAD+ + H2O => 2 H+ + 2-aminomuconate + NADH (EC 1.2.1.32; 1.2.1.32-RXN)
   enzyme: 2-aminomuconate-semialdehyde dehydrogenase, encoded by gabD (LMRG_02013); evidence: computational, PMID 15189570
3. H2O + 2-aminomuconate => (3E)-2-oxohex-3-enedioate + ammonia (EC 3.5.99.5; 3.5.99.5-RXN)
   no enzyme is linked to this step in the database
4. (3E)-2-oxohex-3-enedioate + H+ => 2-oxopent-4-enoate + CO2 (EC 4.1.1.77; 4.1.1.77-RXN)
   no enzyme is linked to this step in the database

Genes (2): LMRG_02293, gabD

Identifier: PWY-5654
Pathway class: Carboxylates Degradation
Part of: 2-nitrobenzoate degradation I
Evidence: computational
